Isomerases: intramolecular oxidoreductases (EC 5.3) in the metabolic network rhea_THEAC of Thermoplasma acidophilum (strain ATCC 25905 / DSM 1728 / JCM 9062 / NBRC 15155 / AMRC-C165)

- isopentenyl-diphosphate Delta-isomerase: dimethylallyl diphosphate <=> isopentenyl diphosphate [generic compartment 1]. Genes: Ta0102. EC 5.3.3.2
- D-sedoheptulose-7-phosphate isomerase: D-glycero-alpha-D-manno-heptose 7-phosphate + D-glycero-beta-D-manno-heptose 7-phosphate <=> 2 D-sedoheptulose 7-phosphate [generic compartment 1]. Genes: Ta0854. EC 5.3.1.28
- glucose-6-phosphate isomerase: alpha-D-glucose 6-phosphate <=> beta-D-fructose 6-phosphate [generic compartment 1]. Genes: Ta1419. EC 5.3.1.9
- ribose-5-phosphate isomerase: aldehydo-D-ribose 5-phosphate <=> D-ribulose 5-phosphate [generic compartment 1]. Genes: Ta0878. EC 5.3.1.6
- triose-phosphate isomerase: D-glyceraldehyde 3-phosphate <=> dihydroxyacetone phosphate [generic compartment 1]. Genes: Ta0313. EC 5.3.1.1
- mannose-6-phosphate isomerase: beta-D-fructose 6-phosphate <=> alpha-D-mannose 6-phosphate [generic compartment 1]. Genes: Ta1419. EC 5.3.1.8
